Organism: Euhalothece natronophila Z-M001, genome GCF_007904085.1 (Cyanobacteriota); 3 of 7 orthologous groups of one pathway present.

- Dcd, dCTP deaminase (COG0717; EC 3.5.4.13): FRE64_RS00875 (WP_246140363.1, 201 aa)
  dCTP + H2O + H(+) = dUTP + NH4(+)
- ThyX, Thymidylate synthase, FAD-dependent (COG1351; EC 2.1.1.148): FRE64_RS00870 (WP_146294231.1, 439 aa)
  dUMP + (6R)-5,10-methylene-5,6,7,8-tetrahydrofolate + NADPH + H(+) = dTMP + (6S)-5,6,7,8-tetrahydrofolate + NADP(+)
- Tmk, Thymidylate kinase (COG0125; EC 2.7.4.9): FRE64_RS08330 (WP_146295545.1, 212 aa)
  dTMP + ATP = dTDP + ADP
Not found in this genome: NrdD (COG1328), Dut (COG0756), Dut2 (COG4508), ThyA (COG0207)

Pathway or system: Thymidylate biosynthesis.
